# Carbohydrate metabolism > fermentation

Organism: Oryza sativa ssp. indica
Source: MapMan bin assignment (PLAZA 5.0)

Carbohydrate metabolism > fermentation > acetic acid biosynthesis (8):
OsR498G0100211200.01 OsR498G0305742800.01 OsR498G0511018100.01 OsR498G0511018700.01 OsR498G0715012300.01 OsR498G1119605800.01 OsR498G1119606600.01 OsR498G1119607600.01

Carbohydrate metabolism > fermentation > lactic acid fermentation (2):
- OsR498G0202813900.01
- OsR498G0611476400.01

Identifier: 3.11
Parent bin: Carbohydrate metabolism
Child terms with annotated genes: Carbohydrate metabolism > fermentation > acetic acid biosynthesis (8); Carbohydrate metabolism > fermentation > lactic acid fermentation (2)
